Pathway: Sulfoquinovose metabolism - Enterobacter mori
KEGG pathway emor00566
Organism: Enterobacter mori (Prokaryotes > Bacteria > Enterobacteria > Enterobacter)
Genes are placed on KEGG's reference pathway by orthology. The organism may not use every step.

Sulfoquinovose degradation, sulfoglycolytic Embden-Meyerhof pathway, beta-sulfoquinovose => (S)-DHPS (module M01049, complete in this genome)
1) 6-Sulfo-beta-D-quinovose <=> 6-Deoxy-6-sulfo-D-fructose (R10765, EC 5.3.1.31). Catalysed by sulfoquinovose isomerase: yihS (L6Y89_22025).
2) 6-Deoxy-6-sulfo-D-fructose => 6-Deoxy-6-sulfo-D-fructose 1-phosphate. ATP + 6-Deoxy-6-sulfo-D-fructose <=> ADP + 6-Deoxy-6-sulfo-D-fructose 1-phosphate (R10970, EC 2.7.1.184). Catalysed by sulfofructose kinase: L6Y89_22010.
3) 6-Deoxy-6-sulfo-D-fructose 1-phosphate => (2S)-3-Sulfolactaldehyde. 6-Deoxy-6-sulfo-D-fructose 1-phosphate <=> Glycerone phosphate + (2S)-3-Sulfolactaldehyde (R10760, EC 4.1.2.57). Catalysed by sulfofructosephosphate aldolase: yihT (L6Y89_22020).
4) (2S)-3-Sulfolactaldehyde => (2S)-2,3-Dihydroxypropane-1-sulfonate. (2S)-2,3-Dihydroxypropane-1-sulfonate + NAD+ <=> (2S)-3-Sulfolactaldehyde + NADH + H+ (R10719, EC 1.1.1.373). Catalysed by 4-hydroxybutyrate dehydrogenase / sulfolactaldehyde 3-reductase: yihU (L6Y89_22015).

Further reactions
* (2R)-3-Sulfolactate <=> 3-Sulfopyruvate. (2R)-3-Sulfolactate + NAD+ <=> 3-Sulfopyruvate + NADH + H+ (R07136, EC 1.1.1.37). Catalysed by malate dehydrogenase: mdh (L6Y89_19805).

Other genes on the map
* L6Y89_22030: alpha-glucosidase [K15922; EC 3.2.1.199]

Modules complete in this genome
* Sulfoquinovose degradation, sulfoglycolytic Embden-Meyerhof pathway, beta-sulfoquinovose => (S)-DHPS (M01049)
